Pathway: Fatty acid biosynthesis - Shouchella lehensis
KEGG pathway ble00061
Organism: Shouchella lehensis (Prokaryotes > Bacteria > Bacilli > Shouchella)
Projected from a reference pathway through KEGG orthologs, so not all of it need apply to this organism.
Class: Metabolism > Lipid metabolism

Fatty acid biosynthesis, elongation (module M00083, complete in this genome)
(1) Acetyl-[acyl-carrier protein] + Malonyl-[acyl-carrier protein] => Acetoacetyl-[acp]. Acetyl-[acyl-carrier protein] + Malonyl-[acyl-carrier protein] <=> Acetoacetyl-[acp] + CO2 + Acyl-carrier protein (R04355, EC 2.3.1.179). Catalysed by 3-oxoacyl-[acyl-carrier-protein] synthase II: BleG1_2540.
(2) Acetoacetyl-[acp] <=> (3R)-3-Hydroxybutanoyl-[acyl-carrier protein]. (3R)-3-Hydroxybutanoyl-[acyl-carrier protein] + NADP+ <=> Acetoacetyl-[acp] + NADPH + H+ (R04533, EC 1.1.1.100). Catalysed by 3-oxoacyl-[acyl-carrier protein] reductase: BleG1_3200, BleG1_2289, BleG1_1904, BleG1_2727, BleG1_1069, BleG1_2194, BleG1_0300, BleG1_0701.
(3) (3R)-3-Hydroxybutanoyl-[acyl-carrier protein] <=> But-2-enoyl-[acyl-carrier protein]. (3R)-3-Hydroxybutanoyl-[acyl-carrier protein] <=> But-2-enoyl-[acyl-carrier protein] + H2O (R04428, EC 4.2.1.59). Catalysed by 3-hydroxyacyl-[acyl-carrier-protein] dehydratase: BleG1_3694.
(4) But-2-enoyl-[acyl-carrier protein] <=> Butyryl-[acp]. Butyryl-[acp] + NAD+ <=> But-2-enoyl-[acyl-carrier protein] + NADH + H+ (R04429, EC 1.3.1.9). Catalysed by enoyl-[acyl-carrier protein] reductase I: BleG1_2511. Alternatively: Butyryl-[acp] + NADP+ <=> But-2-enoyl-[acyl-carrier protein] + NADPH + H+ (R04430, EC 1.3.1.10, 1.3.1.104). Catalysed by enoyl-[acyl-carrier protein] reductase I: BleG1_2511; enoyl-[acyl-carrier protein] reductase III: BleG1_1207.
(5) Butyryl-[acp] + Malonyl-[acyl-carrier protein] => 3-Oxohexanoyl-[acp]. Butyryl-[acp] + Malonyl-[acyl-carrier protein] <=> 3-Oxohexanoyl-[acp] + CO2 + Acyl-carrier protein (R04952, EC 2.3.1.179). Catalysed by 3-oxoacyl-[acyl-carrier-protein] synthase II: BleG1_2540.
(6) 3-Oxohexanoyl-[acp] <=> (3R)-3-Hydroxyhexanoyl-[acyl-carrier protein]. (3R)-3-Hydroxyhexanoyl-[acyl-carrier protein] + NADP+ <=> 3-Oxohexanoyl-[acp] + NADPH + H+ (R04953, EC 1.1.1.100). Catalysed by 3-oxoacyl-[acyl-carrier protein] reductase: BleG1_3200, BleG1_2289, BleG1_1904, BleG1_2727, BleG1_1069, BleG1_2194, BleG1_0300, BleG1_0701.
(7) (3R)-3-Hydroxyhexanoyl-[acyl-carrier protein] <=> trans-Hex-2-enoyl-[acp]. (3R)-3-Hydroxyhexanoyl-[acyl-carrier protein] <=> trans-Hex-2-enoyl-[acp] + H2O (R04954, EC 4.2.1.59). Catalysed by 3-hydroxyacyl-[acyl-carrier-protein] dehydratase: BleG1_3694.
(8) trans-Hex-2-enoyl-[acp] <=> Hexanoyl-[acp]. Hexanoyl-[acp] + NAD+ <=> trans-Hex-2-enoyl-[acp] + NADH + H+ (R04955, EC 1.3.1.9). Catalysed by enoyl-[acyl-carrier protein] reductase I: BleG1_2511. Alternatively: Hexanoyl-[acp] + NADP+ <=> trans-Hex-2-enoyl-[acp] + NADPH + H+ (R04956, EC 1.3.1.10, 1.3.1.104). Catalysed by enoyl-[acyl-carrier protein] reductase I: BleG1_2511; enoyl-[acyl-carrier protein] reductase III: BleG1_1207.
(9) Hexanoyl-[acp] + Malonyl-[acyl-carrier protein] => 3-Oxooctanoyl-[acp]. Hexanoyl-[acp] + Malonyl-[acyl-carrier protein] <=> 3-Oxooctanoyl-[acp] + CO2 + Acyl-carrier protein (R04957, EC 2.3.1.179). Catalysed by 3-oxoacyl-[acyl-carrier-protein] synthase II: BleG1_2540.
(10) 3-Oxooctanoyl-[acp] <=> (3R)-3-Hydroxyoctanoyl-[acyl-carrier protein]. (3R)-3-Hydroxyoctanoyl-[acyl-carrier protein] + NADP+ <=> 3-Oxooctanoyl-[acp] + NADPH + H+ (R04536, EC 1.1.1.100). Catalysed by 3-oxoacyl-[acyl-carrier protein] reductase: BleG1_3200, BleG1_2289, BleG1_1904, BleG1_2727, BleG1_1069, BleG1_2194, BleG1_0300, BleG1_0701.
(11) (3R)-3-Hydroxyoctanoyl-[acyl-carrier protein] <=> trans-Oct-2-enoyl-[acp]. (3R)-3-Hydroxyoctanoyl-[acyl-carrier protein] <=> trans-Oct-2-enoyl-[acp] + H2O (R04537, EC 4.2.1.59). Catalysed by 3-hydroxyacyl-[acyl-carrier-protein] dehydratase: BleG1_3694.
(12) trans-Oct-2-enoyl-[acp] <=> Octanoyl-[acp]. Octanoyl-[acp] + NAD+ <=> trans-Oct-2-enoyl-[acp] + NADH + H+ (R04958, EC 1.3.1.9). Catalysed by enoyl-[acyl-carrier protein] reductase I: BleG1_2511. Alternatively: Octanoyl-[acp] + NADP+ <=> trans-Oct-2-enoyl-[acp] + NADPH + H+ (R04959, EC 1.3.1.10, 1.3.1.104). Catalysed by enoyl-[acyl-carrier protein] reductase I: BleG1_2511; enoyl-[acyl-carrier protein] reductase III: BleG1_1207.
(13) Octanoyl-[acp] + Malonyl-[acyl-carrier protein] => 3-Oxodecanoyl-[acp]. Octanoyl-[acp] + Malonyl-[acyl-carrier protein] <=> 3-Oxodecanoyl-[acp] + CO2 + Acyl-carrier protein (R04960, EC 2.3.1.179). Catalysed by 3-oxoacyl-[acyl-carrier-protein] synthase II: BleG1_2540.
(14) 3-Oxodecanoyl-[acp] <=> (3R)-3-Hydroxydecanoyl-[acyl-carrier protein]. (3R)-3-Hydroxydecanoyl-[acyl-carrier protein] + NADP+ <=> 3-Oxodecanoyl-[acp] + NADPH (R04534, EC 1.1.1.100). Catalysed by 3-oxoacyl-[acyl-carrier protein] reductase: BleG1_3200, BleG1_2289, BleG1_1904, BleG1_2727, BleG1_1069, BleG1_2194, BleG1_0300, BleG1_0701.
(15) (3R)-3-Hydroxydecanoyl-[acyl-carrier protein] <=> trans-Dec-2-enoyl-[acp]. (3R)-3-Hydroxydecanoyl-[acyl-carrier protein] <=> trans-Dec-2-enoyl-[acp] + H2O (R04535, EC 4.2.1.59). Catalysed by 3-hydroxyacyl-[acyl-carrier-protein] dehydratase: BleG1_3694.
(16) trans-Dec-2-enoyl-[acp] <=> Decanoyl-[acp]. Decanoyl-[acp] + NAD+ <=> trans-Dec-2-enoyl-[acp] + NADH + H+ (R04961, EC 1.3.1.9). Catalysed by enoyl-[acyl-carrier protein] reductase I: BleG1_2511. Alternatively: Decanoyl-[acp] + NADP+ <=> trans-Dec-2-enoyl-[acp] + NADPH + H+ (R04962, EC 1.3.1.10, 1.3.1.104). Catalysed by enoyl-[acyl-carrier protein] reductase I: BleG1_2511; enoyl-[acyl-carrier protein] reductase III: BleG1_1207.
(17) Decanoyl-[acp] + Malonyl-[acyl-carrier protein] => 3-Oxododecanoyl-[acp]. Decanoyl-[acp] + Malonyl-[acyl-carrier protein] <=> 3-Oxododecanoyl-[acp] + CO2 + Acyl-carrier protein (R04963, EC 2.3.1.179). Catalysed by 3-oxoacyl-[acyl-carrier-protein] synthase II: BleG1_2540.
(18) 3-Oxododecanoyl-[acp] <=> (3R)-3-Hydroxydodecanoyl-[acyl-carrier protein]. (3R)-3-Hydroxydodecanoyl-[acyl-carrier protein] + NADP+ <=> 3-Oxododecanoyl-[acp] + NADPH + H+ (R04964, EC 1.1.1.100). Catalysed by 3-oxoacyl-[acyl-carrier protein] reductase: BleG1_3200, BleG1_2289, BleG1_1904, BleG1_2727, BleG1_1069, BleG1_2194, BleG1_0300, BleG1_0701.
(19) (3R)-3-Hydroxydodecanoyl-[acyl-carrier protein] <=> trans-Dodec-2-enoyl-[acp]. (3R)-3-Hydroxydodecanoyl-[acyl-carrier protein] <=> trans-Dodec-2-enoyl-[acp] + H2O (R04965, EC 4.2.1.59). Catalysed by 3-hydroxyacyl-[acyl-carrier-protein] dehydratase: BleG1_3694.
(20) trans-Dodec-2-enoyl-[acp] <=> Dodecanoyl-[acyl-carrier protein]. Dodecanoyl-[acyl-carrier protein] + NAD+ <=> trans-Dodec-2-enoyl-[acp] + NADH + H+ (R04724, EC 1.3.1.9). Catalysed by enoyl-[acyl-carrier protein] reductase I: BleG1_2511. Alternatively: Dodecanoyl-[acyl-carrier protein] + NADP+ <=> trans-Dodec-2-enoyl-[acp] + NADPH + H+ (R04725, EC 1.3.1.10, 1.3.1.104). Catalysed by enoyl-[acyl-carrier protein] reductase I: BleG1_2511; enoyl-[acyl-carrier protein] reductase III: BleG1_1207.
(21) Dodecanoyl-[acyl-carrier protein] + Malonyl-[acyl-carrier protein] => 3-Oxotetradecanoyl-[acp]. Dodecanoyl-[acyl-carrier protein] + Malonyl-[acyl-carrier protein] <=> 3-Oxotetradecanoyl-[acp] + CO2 + Acyl-carrier protein (R04726, EC 2.3.1.179). Catalysed by 3-oxoacyl-[acyl-carrier-protein] synthase II: BleG1_2540.
(22) 3-Oxotetradecanoyl-[acp] <=> (3R)-3-Hydroxytetradecanoyl-[acyl-carrier protein]. (3R)-3-Hydroxytetradecanoyl-[acyl-carrier protein] + NADP+ <=> 3-Oxotetradecanoyl-[acp] + NADPH + H+ (R04566, EC 1.1.1.100). Catalysed by 3-oxoacyl-[acyl-carrier protein] reductase: BleG1_3200, BleG1_2289, BleG1_1904, BleG1_2727, BleG1_1069, BleG1_2194, BleG1_0300, BleG1_0701.
(23) (3R)-3-Hydroxytetradecanoyl-[acyl-carrier protein] <=> trans-Tetradec-2-enoyl-[acp]. (3R)-3-Hydroxytetradecanoyl-[acyl-carrier protein] <=> trans-Tetradec-2-enoyl-[acp] + H2O (R04568, EC 4.2.1.59). Catalysed by 3-hydroxyacyl-[acyl-carrier-protein] dehydratase: BleG1_3694.
(24) trans-Tetradec-2-enoyl-[acp] <=> Tetradecanoyl-[acp]. Tetradecanoyl-[acp] + NAD+ <=> trans-Tetradec-2-enoyl-[acp] + NADH + H+ (R04966, EC 1.3.1.9). Catalysed by enoyl-[acyl-carrier protein] reductase I: BleG1_2511. Alternatively: Tetradecanoyl-[acp] + NADP+ <=> trans-Tetradec-2-enoyl-[acp] + NADPH + H+ (R04967, EC 1.3.1.10, 1.3.1.104). Catalysed by enoyl-[acyl-carrier protein] reductase I: BleG1_2511; enoyl-[acyl-carrier protein] reductase III: BleG1_1207.
(25) Tetradecanoyl-[acp] + Malonyl-[acyl-carrier protein] => 3-Oxohexadecanoyl-[acp]. Tetradecanoyl-[acp] + Malonyl-[acyl-carrier protein] <=> 3-Oxohexadecanoyl-[acp] + CO2 + Acyl-carrier protein (R04968, EC 2.3.1.179). Catalysed by 3-oxoacyl-[acyl-carrier-protein] synthase II: BleG1_2540.
(26) 3-Oxohexadecanoyl-[acp] <=> (3R)-3-Hydroxypalmitoyl-[acyl-carrier protein]. (3R)-3-Hydroxypalmitoyl-[acyl-carrier protein] + NADP+ <=> 3-Oxohexadecanoyl-[acp] + NADPH + H+ (R04543, EC 1.1.1.100). Catalysed by 3-oxoacyl-[acyl-carrier protein] reductase: BleG1_3200, BleG1_2289, BleG1_1904, BleG1_2727, BleG1_1069, BleG1_2194, BleG1_0300, BleG1_0701.
(27) (3R)-3-Hydroxypalmitoyl-[acyl-carrier protein] <=> trans-Hexadec-2-enoyl-[acp]. (3R)-3-Hydroxypalmitoyl-[acyl-carrier protein] <=> trans-Hexadec-2-enoyl-[acp] + H2O (R04544, EC 4.2.1.59). Catalysed by 3-hydroxyacyl-[acyl-carrier-protein] dehydratase: BleG1_3694.
(28) trans-Hexadec-2-enoyl-[acp] <=> Hexadecanoyl-[acp]. Hexadecanoyl-[acp] + NAD+ <=> trans-Hexadec-2-enoyl-[acp] + NADH + H+ (R04969, EC 1.3.1.9). Catalysed by enoyl-[acyl-carrier protein] reductase I: BleG1_2511. Alternatively: Hexadecanoyl-[acp] + NADP+ <=> trans-Hexadec-2-enoyl-[acp] + NADPH + H+ (R04970, EC 1.3.1.10, 1.3.1.104). Catalysed by enoyl-[acyl-carrier protein] reductase I: BleG1_2511; enoyl-[acyl-carrier protein] reductase III: BleG1_1207.

Fatty acid biosynthesis, initiation (module M00082, complete in this genome)
(1) Acetyl-CoA <=> Malonyl-CoA. ATP + Acetyl-CoA + HCO3- <=> ADP + Orthophosphate + Malonyl-CoA (R00742, EC 6.4.1.2). Catalysed by acetyl-CoA carboxylase, biotin carboxylase subunit: BleG1_2447, BleG1_1321; acetyl-CoA carboxylase carboxyl transferase subunit alpha: BleG1_2713; acetyl-CoA carboxylase carboxyl transferase subunit beta: BleG1_2714; acetyl-CoA carboxylase biotin carboxyl carrier protein: BleG1_2448, BleG1_1322.
(2) Malonyl-CoA => Malonyl-[acyl-carrier protein]. Malonyl-CoA + Acyl-carrier protein <=> CoA + Malonyl-[acyl-carrier protein] (R01626, EC 2.3.1.39). Catalysed by [acyl-carrier-protein] S-malonyltransferase: BleG1_2290.
(3) From the substrate of step 1: Acetyl-CoA => Acetyl-[acyl-carrier protein]. Reaction R01624. No gene is listed for this step.
(4) Acetyl-[acyl-carrier protein] + Malonyl-[acyl-carrier protein] => Acetoacetyl-[acp]. Reaction R04355 (BleG1_2540), as in step 1 of module M00083.
  Alternative to steps 3-4: Acetyl-CoA + Malonyl-[acyl-carrier protein] => Acetoacetyl-[acp]. Acetyl-CoA + Malonyl-[acyl-carrier protein] <=> Acetoacetyl-[acp] + CoA + CO2 (R10707, EC 2.3.1.180). Catalysed by 3-oxoacyl-[acyl-carrier-protein] synthase III: BleG1_2541, BleG1_0943.

Further reactions
  Hexadecanoic acid => Palmitoyl-CoA. ATP + Hexadecanoic acid + CoA <=> AMP + Palmitoyl-CoA + Diphosphate (R01280, EC 6.2.1.3). Catalysed by long-chain-fatty-acid---CoA ligase: BleG1_2664.
  Acyl-[acyl-carrier protein] + Malonyl-[acyl-carrier protein] => 3-Oxoacyl-[acyl-carrier protein]. Acyl-[acyl-carrier protein] + Malonyl-[acyl-carrier protein] <=> 3-Oxoacyl-[acyl-carrier protein] + CO2 + Acyl-carrier protein (R02768, EC 2.3.1.179). Catalysed by 3-oxoacyl-[acyl-carrier-protein] synthase II: BleG1_2540.
  3-Oxoacyl-[acyl-carrier protein] <=> (3R)-3-Hydroxyacyl-[acyl-carrier protein]. (3R)-3-Hydroxyacyl-[acyl-carrier protein] + NADP+ <=> 3-Oxoacyl-[acyl-carrier protein] + NADPH + H+ (R02767, EC 1.1.1.100). Catalysed by 3-oxoacyl-[acyl-carrier protein] reductase: BleG1_3200, BleG1_2289, BleG1_1904, BleG1_2727, BleG1_1069, BleG1_2194, BleG1_0300, BleG1_0701.
  (3R)-3-Hydroxyacyl-[acyl-carrier protein] <=> trans-2,3-Dehydroacyl-[acyl-carrier protein]. (3R)-3-Hydroxyacyl-[acyl-carrier protein] <=> trans-2,3-Dehydroacyl-[acyl-carrier protein] + H2O (R10208, EC 4.2.1.59). Catalysed by 3-hydroxyacyl-[acyl-carrier-protein] dehydratase: BleG1_3694.
  trans-2,3-Dehydroacyl-[acyl-carrier protein] <=> Acyl-[acyl-carrier protein]. Acyl-[acyl-carrier protein] + NAD+ <=> trans-2,3-Dehydroacyl-[acyl-carrier protein] + NADH + H+ (R01403, EC 1.3.1.9). Catalysed by enoyl-[acyl-carrier protein] reductase I: BleG1_2511.
  trans-2,3-Dehydroacyl-[acyl-carrier protein] <=> Acyl-[acyl-carrier protein]. Acyl-[acyl-carrier protein] + NADP+ <=> trans-2,3-Dehydroacyl-[acyl-carrier protein] + NADPH + H+ (R01404, EC 1.3.1.10, 1.3.1.104). Catalysed by enoyl-[acyl-carrier protein] reductase I: BleG1_2511; enoyl-[acyl-carrier protein] reductase III: BleG1_1207.
  Hexadecanoyl-[acp] + Malonyl-[acyl-carrier protein] => 3-Oxostearoyl-[acp]. Hexadecanoyl-[acp] + Malonyl-[acyl-carrier protein] <=> 3-Oxostearoyl-[acp] + Acyl-carrier protein + CO2 (R07762, EC 2.3.1.179). Catalysed by 3-oxoacyl-[acyl-carrier-protein] synthase II: BleG1_2540.
  3-Oxostearoyl-[acp] <=> (3R)-3-Hydroxyoctadecanoyl-[acyl-carrier protein]. 3-Oxostearoyl-[acp] + NADPH + H+ <=> (3R)-3-Hydroxyoctadecanoyl-[acyl-carrier protein] + NADP+ (R07763, EC 1.1.1.100). Catalysed by 3-oxoacyl-[acyl-carrier protein] reductase: BleG1_3200, BleG1_2289, BleG1_1904, BleG1_2727, BleG1_1069, BleG1_2194, BleG1_0300, BleG1_0701.
  (3R)-3-Hydroxyoctadecanoyl-[acyl-carrier protein] <=> (2E)-Octadecenoyl-[acp]. (3R)-3-Hydroxyoctadecanoyl-[acyl-carrier protein] <=> (2E)-Octadecenoyl-[acp] + H2O (R07764, EC 2.3.1.-, 4.2.1.-). Catalysed by 3-hydroxyacyl-[acyl-carrier-protein] dehydratase: BleG1_3694.
  (2E)-Octadecenoyl-[acp] <=> Octadecanoyl-[acyl-carrier protein]. (2E)-Octadecenoyl-[acp] + NADH + H+ <=> Octadecanoyl-[acyl-carrier protein] + NAD+ (R07765, EC 1.3.1.9). Catalysed by enoyl-[acyl-carrier protein] reductase I: BleG1_2511.
  Long-chain fatty acid => Long-chain acyl-CoA. ATP + Long-chain fatty acid + CoA <=> AMP + Diphosphate + Long-chain acyl-CoA (R00390, EC 6.2.1.3). Catalysed by long-chain-fatty-acid---CoA ligase: BleG1_2664.

Other genes on the map
  BleG1_2288: acyl carrier protein [K02078]

Modules complete in this genome
  beta-Oxidation, acyl-CoA synthesis (M00086)
  Fatty acid biosynthesis, initiation (M00082)
  Fatty acid biosynthesis, elongation (M00083)
